N(7)-methylguanine-tRNA biosynthesis in Amycolatopsis alkalitolerans

Class: tRNA modification. Proteins placed by automatic annotation (unreviewed entries).

Member: tRNA (guanine(46)-N(7))-methyltransferase (EC 2.1.1.33). Genes: trmB (FG385_13570, A0A5C4M4I6)
  guanosine(46) in tRNA + S-adenosyl-L-methionine = N(7)-methylguanosine(46) in tRNA + S-adenosyl-L-homocysteine [RHEA:42708]
